Pyruvate fermentation to lactate in Butyrivibrio fibrisolvens

Class: Fermentation. Proteins placed by automatic annotation (unreviewed entries).

Sub-pathway: (S)-lactate from pyruvate
Step 1 of 1: L-lactate dehydrogenase (EC 1.1.1.27). Genes: ldh (CPT75_00415, A0A317G0E8), ldh (CPT75_14735, A0A317G2J7)
  (S)-lactate + NAD(+) = pyruvate + NADH + H(+) [RHEA:23444]
